Organism: Persicimonas caeni. Proteins placed by automatic annotation (unreviewed entries).

Member: glucosamine-1-phosphate N-acetyltransferase (EC 2.3.1.157); UDP-N-acetylglucosamine diphosphorylase (EC 2.7.7.23). Genes: glmU (FIV42_17345, A0A4Y6PVU9)
  alpha-D-glucosamine 1-phosphate + acetyl-CoA = N-acetyl-alpha-D-glucosamine 1-phosphate + CoA + H(+) [RHEA:13725]
  N-acetyl-alpha-D-glucosamine 1-phosphate + UTP + H(+) = UDP-N-acetyl-alpha-D-glucosamine + diphosphate [RHEA:13509]

Pathway: LPS lipid A biosynthesis (bacterial outer membrane biogenesis) in Persicimonas caeni.
